A KEGG organism pathway
Organism: Mesorhizobium ciceri biovar biserrulae (Prokaryotes > Bacteria > Alphaproteobacteria > Mesorhizobium)
The steps and any description are KEGG's general ones. This genome's genes are matched to them by orthology.

Reactions
- L-Tryptophan => L-Formylkynurenine. L-Tryptophan + Oxygen <=> L-Formylkynurenine (R00678, EC 1.13.11.11). Catalysed by tryptophan 2,3-dioxygenase: Mesci_3964.
- 3-Hydroxy-L-kynurenine => 3-Hydroxyanthranilate. 3-Hydroxy-L-kynurenine + H2O <=> 3-Hydroxyanthranilate + L-Alanine (R02668, EC 3.7.1.3). Catalysed by kynureninase: Mesci_3965.
- 5-Hydroxy-L-tryptophan => Serotonin. 5-Hydroxy-L-tryptophan <=> Serotonin + CO2 (R02701, EC 4.1.1.28). Catalysed by aromatic-L-amino-acid/L-tryptophan decarboxylase: Mesci_0744, Mesci_4037, Mesci_4422.
- L-Tryptophan => Tryptamine. L-Tryptophan <=> Tryptamine + CO2 (R00685, EC 4.1.1.105, 4.1.1.28). Catalysed by aromatic-L-amino-acid/L-tryptophan decarboxylase: Mesci_0744, Mesci_4037, Mesci_4422.
- 3-Hydroxyanthranilate => Cinnavalininate. 2 3-Hydroxyanthranilate + 4 Oxygen <=> Cinnavalininate + 2 Superoxide + 2 Hydrogen peroxide + 2 H+ (R02670, EC 1.11.1.21, 1.11.1.6). Catalysed by catalase: Mesci_5465; catalase-peroxidase: Mesci_2308.
- Indole-3-acetaldehyde => Indole-3-acetate. Indole-3-acetaldehyde + NAD+ + H2O <=> Indole-3-acetate + NADH + H+ (R02678, EC 1.2.1.3). Catalysed by aldehyde dehydrogenase (NAD+): Mesci_0701, Mesci_2729, Mesci_5394, Mesci_5763.
- (Indol-3-yl)acetamide => Indole-3-acetate. (Indol-3-yl)acetamide + H2O <=> Indole-3-acetate + Ammonia (R03096, EC 3.5.1.4). Catalysed by amidase: Mesci_0900, Mesci_1752, Mesci_1912, Mesci_2684, Mesci_5735.
- 3-Indoleacetonitrile => (Indol-3-yl)acetamide. (Indol-3-yl)acetamide <=> 3-Indoleacetonitrile + H2O (R04020, EC 4.2.1.84). Catalysed by nitrile hydratase subunit alpha: Mesci_3246; nitrile hydratase subunit beta: Mesci_3247.
- L-Formylkynurenine => Formylanthranilate. L-Formylkynurenine + H2O <=> Formylanthranilate + L-Alanine (R03936, EC 3.7.1.3). Catalysed by kynureninase: Mesci_3965.
- L-Kynurenine => Anthranilate. L-Kynurenine + H2O <=> Anthranilate + L-Alanine (R00987, EC 3.7.1.3). Catalysed by kynureninase: Mesci_3965.
- 3-Hydroxykynurenamine => 4,8-Dihydroxyquinoline. 3-Hydroxykynurenamine + Oxygen <=> 4,8-Dihydroxyquinoline + Ammonia + Hydrogen peroxide (R04907, EC 1.4.3.4). Catalysed by monoamine oxidase: Mesci_0946, Mesci_1447.
- 2-Oxoadipate => Glutaryl-CoA. 2-Oxoadipate + CoA + NAD+ <=> Glutaryl-CoA + CO2 + NADH + H+ (R01933, EC 1.2.1.-). Catalysed by dihydrolipoyl dehydrogenase: Mesci_0884, Mesci_0995, Mesci_3699; 2-oxoglutarate dehydrogenase E2 component (dihydrolipoamide succinyltransferase): Mesci_0992.
- Glutaryl-CoA => Crotonoyl-CoA. Glutaryl-CoA + Electron-transferring flavoprotein <=> Crotonoyl-CoA + Reduced electron-transferring flavoprotein + CO2 (R02488, EC 1.3.8.6). Catalysed by glutaryl-CoA dehydrogenase: Mesci_1983.
- Crotonoyl-CoA => (S)-3-Hydroxybutanoyl-CoA. (S)-3-Hydroxybutanoyl-CoA <=> Crotonoyl-CoA + H2O (R03026, EC 4.2.1.17). Catalysed by enoyl-CoA hydratase: Mesci_6037; 3-hydroxyacyl-CoA dehydrogenase / enoyl-CoA hydratase / 3-hydroxybutyryl-CoA epimerase: Mesci_6001.
- (S)-3-Hydroxybutanoyl-CoA => Acetoacetyl-CoA. (S)-3-Hydroxybutanoyl-CoA + NAD+ <=> Acetoacetyl-CoA + NADH + H+ (R01975, EC 1.1.1.35). Catalysed by 3-hydroxyacyl-CoA dehydrogenase / enoyl-CoA hydratase / 3-hydroxybutyryl-CoA epimerase: Mesci_6001.
- Acetoacetyl-CoA => Acetyl-CoA. 2 Acetyl-CoA <=> CoA + Acetoacetyl-CoA (R00238, EC 2.3.1.9). Catalysed by acetyl-CoA C-acetyltransferase: Mesci_1329, Mesci_4919, Mesci_6002.
- 5-Hydroxykynurenine => 5-Hydroxykynurenamine. 5-Hydroxykynurenamine + CO2 <=> 5-Hydroxykynurenine (R04909, EC 4.1.1.28). Catalysed by aromatic-L-amino-acid/L-tryptophan decarboxylase: Mesci_0744, Mesci_4037, Mesci_4422.
- 5-Hydroxykynurenamine => 4,6-Dihydroxyquinoline. 5-Hydroxykynurenamine + H2O + Oxygen <=> 4,6-Dihydroxyquinoline + Ammonia + Hydrogen peroxide + H2O (R04908, EC 1.4.3.4). Catalysed by monoamine oxidase: Mesci_0946, Mesci_1447.
- Serotonin => 5-Hydroxyindoleacetaldehyde. Serotonin + H2O + Oxygen <=> 5-Hydroxyindoleacetaldehyde + Ammonia + Hydrogen peroxide (R02908, EC 1.4.3.4). Catalysed by monoamine oxidase: Mesci_0946, Mesci_1447.
- 5-Hydroxyindoleacetaldehyde => 5-Hydroxyindoleacetate. 5-Hydroxyindoleacetaldehyde + NAD+ + H2O <=> 5-Hydroxyindoleacetate + H+ + NADH (R04903, EC 1.2.1.3). Catalysed by aldehyde dehydrogenase (NAD+): Mesci_0701, Mesci_2729, Mesci_5394, Mesci_5763.
- Tryptamine => Indole-3-acetaldehyde. Tryptamine + H2O + Oxygen <=> Indole-3-acetaldehyde + Ammonia + Hydrogen peroxide (R02173, EC 1.4.3.4). Catalysed by monoamine oxidase: Mesci_0946, Mesci_1447.

The pathway described above: Tryptophan metabolism - Mesorhizobium ciceri biovar biserrulae
KEGG pathway mci00380
Class: Metabolism > Amino acid metabolism
